One subsystem of Path2Models BMID000000140318, a genome-scale metabolic model of Brachyspira intermedia (strain ATCC 51140 / PWS/A): 1 reaction and 2 genes.
The model assigns no subsystems; reactions are grouped by the KEGG pathway of their KEGG reaction, so a group may be only a fragment of its pathway. Arrows are two-way because the pipeline did not curate directions.

1. sedoheptulose-7-phosphate:D-glyceraldehyde-3-phosphate glycolaldehydetransferase, EC 2.2.1.-, 2.2.1.1
   sedoheptulose 7-phosphate(2-) + 1-deoxy-1-imino-D-erythrose 4-phosphate <-> 3-amino-3-deoxy-D-fructose 6-phosphate + D-ribose 5-phosphate  (intracellular)
   Genes: BINT_RS09430 [Bint_1908] or BINT_RS09435 [Bint_1909]
   KEGG R06590

Genes: BINT_RS09430, BINT_RS09435

Subsystem: Biosynthesis of ansamycins